Citric Acid Cycle in Sphingomonas pituitosa NBRC 102491
Subsystem of EMBL GEMs Sphingomonas pituitosa NBRC 102491, a genome-scale metabolic model of Sphingomonas pituitosa NBRC 102491. It holds 10 reactions and 10 genes.
The model file names no subsystems; reactions are grouped by the subsystem or pathway that their identifiers have in BiGG, VMH, KEGG or MetaCyc, so a group may be only a fragment of its pathway.

1. Oxoglutarate dehydrogenase (dihydrolipoamide S-succinyltransferase), EC 2.3.1.61
   Coenzyme A + S Succinyldihydrolipoamide -> Succinyl-CoA + Dihydrolipoamide  (cytosol)
   Genes: WP_066726978.1

2. Succinyl-CoA synthetase (ADP-forming), EC 6.2.1.5
   ATP + Coenzyme A + Succinate <-> ADP + Phosphate + Succinyl-CoA  (cytosol)
   Genes: WP_066726763.1 and WP_066726982.1

3. Fumarase, EC 4.2.1.2
   Fumarate + H2O <-> L-Malate  (cytosol)
   Genes: WP_066719992.1 or WP_066723155.1

4. Malate dehydrogenase, EC 1.1.1.37
   L-Malate + Nicotinamide adenine dinucleotide <-> H+ + Nicotinamide adenine dinucleotide - reduced + Oxaloacetate  (cytosol)
   Genes: WP_066726986.1

5. Citrate synthase, EC 2.3.3.3
   Acetyl-CoA + H2O + Oxaloacetate -> Citrate + Coenzyme A + H+  (cytosol)
   Genes: WP_066718374.1

6. Aconitase, EC 4.2.1.3
   Citrate <-> Isocitrate  (cytosol)
   Genes: WP_066722833.1

7. Aconitase (half-reaction B, Isocitrate hydro-lyase), EC 4.2.1.3
   Cis-Aconitate + H2O <-> Isocitrate  (cytosol)
   Genes: WP_066722833.1

8. Isocitrate dehydrogenase (NADP), EC 1.1.1.42
   Isocitrate + Nicotinamide adenine dinucleotide phosphate <-> 2-Oxoglutarate + CO2 + Nicotinamide adenine dinucleotide phosphate - reduced  (cytosol)
   Genes: WP_066716374.1

9. Aconitase (half-reaction A, Citrate hydro-lyase), EC 4.2.1.3
   Citrate <-> Cis-Aconitate + H2O  (cytosol)
   Genes: WP_066722833.1

10. Citrate lyase, EC 4.1.3.6
   Citrate -> Acetate + Oxaloacetate  (cytosol)
   Genes: WP_066723062.1